Central Metabolism in Halotalea alkalilenta IHB B 13600
Subsystem of EMBL GEMs Halotalea alkalilenta IHB B 13600, a genome-scale metabolic model of Halotalea alkalilenta IHB B 13600. It holds 3 reactions and 3 genes.
The model file names no subsystems; reactions are grouped by the subsystem or pathway that their identifiers have in BiGG, VMH, KEGG or MetaCyc, so a group may be only a fragment of its pathway.

1. Glycerol-3-phosphate dehydrogenase (FAD), EC 1.1.99.5
   FAD + Glycerol 3-phosphate => Dihydroxyacetone phosphate + FADH2  (cytosol)
   Genes: WP_064122562.1

2. Gamma-hydroxybutyrate dehydrogenase (NADPH), EC 1.1.1.-, 1.1.1.
   H+ + NADPH + Succinic semialdehyde <=> Gamma-hydroxybutyrate + NADP+  (cytosol)
   Genes: WP_064121629.1

3. Inositol 2-dehydrogenase, EC 1.1.1.18
   Myo-Inositol + NAD+ => H+ + NADH + 2-Inosose  (cytosol)
   Genes: WP_082890624.1

Genes: WP_064122562.1, WP_064121629.1, WP_082890624.1